Organism: Micromonas pusilla CCMP1545
Source: MpusillaCyc enzyme list, placed on PMN pathways by enzyme name (computationally predicted pathway/genome database)

Reaction steps:
1. 2 siderophore-bound Fe(III) + NADH => 2 siderophore-bound Fe(II) + NAD+ + H+ (EC 1.16.1.7)
   enzyme: ferric-chelate reductase (NADH), encoded by MICPUC2.PG.C_10224
2. a siderophore-bound Fe(II) + H+ => a siderophore + Fe2+ (spontaneous)
3. 2 Fe2+ [out] => 2 Fe2+ [in] (location: extracellular space to cytosol)
   no enzyme is linked to this step in the database

Genes (1): MICPUC2.PG.C_10224

The pathway described above is: iron reduction and absorption

Identifier: PWY-5934
Synonyms: Fe(III)-reduction; Fe(II) transport; Fe(III)-chelation and Fe(II) transport; strategy I iron uptake
Pathway class: Iron Metabolism
Evidence in the reference record: experimental
References: PMID 10067892, 11389759, 12084823

Summary (from the reference record of this pathway):
Iron deficiency effects all aspects of plant development especially photosynthesis, respiration, and growth processes. Though abundant in soil iron is frequently in an insoluble form and consequently plants have evolved several tightly regulated strategies to absorb this vital micronutrient. Chelation of Fe3+ by secreted molecules from the plant roots is one such strategy [PMID 17449639]. Under low Fe conditions an iron chelate reductase is induced wich reduce the Fe3+ to Fe2+. This is then taken into the plant by Fe-regulated transporters in the roots, this mechanism is wide spread in non graminaceous plants.
